Glycine biosynthesis in Tuwongella immobilis

Class: Amino-acid biosynthesis. Proteins placed by automatic annotation (unreviewed entries).

Sub-pathway: glycine from L-serine
Step 1 of 1: glycine hydroxymethyltransferase (EC 2.1.2.1). Genes: glyA (GMBLW1_27270, A0A6C2YJD3)
  (6R)-5,10-methylene-5,6,7,8-tetrahydrofolate + glycine + H2O = (6S)-5,6,7,8-tetrahydrofolate + L-serine [RHEA:15481]
